Inositol phosphate metabolism - Thermodesulfobacterium commune
KEGG pathway tcm00562
Organism: Thermodesulfobacterium commune (Prokaryotes > Bacteria > Thermodesulfobacteriota > Thermodesulfobacterium)
Genes are placed on KEGG's reference pathway by orthology. The organism may not use every step.
Class: Metabolism > Carbohydrate metabolism

## Reactions
* Glycerone phosphate => D-Glyceraldehyde 3-phosphate. D-Glyceraldehyde 3-phosphate <=> Glycerone phosphate (R01015, EC 5.3.1.1). Catalysed by triosephosphate isomerase (TIM): tpiA (HL41_06160).
* D-Glucose 6-phosphate <=> 1D-myo-Inositol 3-phosphate (R07324, EC 5.5.1.4). Catalysed by myo-inositol-1-phosphate synthase: HL41_07180.
